Organism: Flagellimonas maritima. Proteins placed by automatic annotation (unreviewed entries).

Sub-pathway: L-cysteine from L-serine
Step 2 of 2: cysteine synthase (EC 2.5.1.47). Genes: HME9304_03089 (A0A2Z4LXN3)
  O-acetyl-L-serine + hydrogen sulfide = L-cysteine + acetate [RHEA:14829]

Pathway: L-cysteine biosynthesis (amino-acid biosynthesis) in Flagellimonas maritima.
